Organism: Homo sapiens

Components:
- RBMXL3 (RNA-binding motif protein, X-linked-like-3, UniProt Q8N7X1)
- PACSIN3 (Protein kinase C and casein kinase substrate in neurons protein 3, UniProt Q9UKS6)

hu.MAP: huMAP3_02609.1
Evidence: machine learning method evidence used in automatic assertion (ECO:0008004)

Complex: Predicted complex PACSIN3-RBMXL3
Complex Portal accession: CPX-11241